MapMan bin: Amino acid metabolism > degradation > branched-chain amino acid > leucine > methylcrotonoyl-CoA carboxylase heterodimer > subunit alpha
Species: Acer truncatum
Database: MapMan bin assignment (PLAZA 5.0)
Identifier: 4.2.7.5.1.1
Parent bin: Amino acid metabolism > degradation > branched-chain amino acid > leucine > methylcrotonoyl-CoA carboxylase heterodimer

Genes assigned to this bin (1):
- Atru.chr5.1493
